# Nitrotoluene degradation - Thermotoga maritima MSB8
KEGG pathway tmm00633
Organism: Thermotoga maritima MSB8 (Prokaryotes > Bacteria > Thermotogota > Thermotoga)
Derived from the reference map by orthology, which does not show that the pathway is active here.
Class: Metabolism > Xenobiotics biodegradation and metabolism

Reactions
2,4-Diamino-6-nitrotoluene <=> 2,4-Diamino-6-hydroxylaminotoluene (R08034, EC 1.2.7.1). Catalysed by pyruvate ferredoxin oxidoreductase alpha subunit: Tmari_0014; pyruvate ferredoxin oxidoreductase beta subunit: Tmari_0015; pyruvate ferredoxin oxidoreductase delta subunit: Tmari_0013; pyruvate ferredoxin oxidoreductase gamma subunit: Tmari_0012; anaerobic carbon-monoxide dehydrogenase iron sulfur subunit: Tmari_0393.
